A KEGG organism pathway
Organism: Phoxinus phoxinus (Eurasian minnow)
The steps and any description are KEGG's general ones. This genome's genes are matched to them by orthology.
Only part of this genome's gene assignments is listed here.

[Reactions]
* Propanoyl-CoA <=> Propenoyl-CoA. Propanoyl-CoA + Oxygen <=> Propenoyl-CoA + Hydrogen peroxide (R12356, EC 1.3.3.6). Catalysed by acyl-CoA oxidase: acox3 (306994038), acox1 (307006528).
* Propenoyl-CoA <=> 3-Hydroxypropionyl-CoA. 3-Hydroxypropionyl-CoA <=> Propenoyl-CoA + H2O (R03045, EC 4.2.1.17). Catalysed by enoyl-CoA hydratase / 3-hydroxyacyl-CoA dehydrogenase / 3,2-trans-enoyl-CoA isomerase: ehhadh (307001566).
* 3-Hydroxypropionyl-CoA => 3-Hydroxypropanoate. 3-Hydroxypropanoate + CoA <=> 3-Hydroxypropionyl-CoA + H2O (R03158, EC 3.1.2.4). Catalysed by 3-hydroxyisobutyryl-CoA hydrolase: hibch (307002112).
* Propanoyl-CoA => (S)-Methylmalonyl-CoA. ATP + Propanoyl-CoA + HCO3- <=> ADP + Orthophosphate + (S)-Methylmalonyl-CoA (R01859, EC 6.4.1.3). Catalysed by propionyl-CoA carboxylase beta subunit: pccb (306998370).
* (R)-Methylmalonyl-CoA <=> Succinyl-CoA (R00833, EC 5.4.99.2). Catalysed by methylmalonyl-CoA mutase: mmut (306983251).
* Propanoyl-CoA <=> Propionyladenylate. Propionyladenylate + CoA <=> AMP + Propanoyl-CoA (R00926, EC 6.2.1.1, 6.2.1.17). Catalysed by acetyl-CoA synthetase: acss2 (306985812), acss2l (306998636), acss1 (307009194); propionyl-CoA synthetase: acss3 (307004641).
* Propionyladenylate <=> Propanoate. ATP + Propanoate <=> Diphosphate + Propionyladenylate (R01354, EC 6.2.1.1, 6.2.1.17). Catalysed by acetyl-CoA synthetase: acss2, acss2l, acss1; propionyl-CoA synthetase: acss3.
* Thiamin diphosphate + 2-Oxobutanoate => 2-(alpha-Hydroxypropyl)thiamine diphosphate. 2-Oxobutanoate + Thiamin diphosphate <=> 2-(alpha-Hydroxypropyl)thiamine diphosphate + CO2 (R10996, EC 1.2.4.4). Catalysed by 2-oxoisovalerate dehydrogenase E1 component subunit alpha: bckdha (307003006).
* 2-(alpha-Hydroxypropyl)thiamine diphosphate + Enzyme N6-(lipoyl)lysine <=> Enzyme N6-(S-propyldihydrolipoyl)lysine + Thiamin diphosphate (R10997, EC 1.2.4.4). Catalysed by 2-oxoisovalerate dehydrogenase E1 component subunit alpha: bckdha.
* Enzyme N6-(dihydrolipoyl)lysine => Enzyme N6-(lipoyl)lysine. Enzyme N6-(dihydrolipoyl)lysine + NAD+ <=> Enzyme N6-(lipoyl)lysine + NADH + H+ (R07618, EC 1.8.1.4). Catalysed by dihydrolipoyl dehydrogenase: dld (306993904).
* Acetyl-CoA => Malonyl-CoA. ATP + Acetyl-CoA + HCO3- <=> ADP + Orthophosphate + Malonyl-CoA (R00742, EC 6.4.1.2). Catalysed by acetyl-CoA carboxylase / biotin carboxylase 2: acacb (306994997).
* Succinate <=> Succinyl-CoA. GTP + Succinate + CoA <=> GDP + Orthophosphate + Succinyl-CoA (R00432, EC 6.2.1.4). Catalysed by succinyl-CoA synthetase alpha subunit: suclg1 (307000779); succinyl-CoA synthetase beta subunit: suclg2 (306990429), sucla2 (307007157).

Name of this pathway: Propanoate metabolism - Phoxinus phoxinus (Eurasian minnow)
KEGG pathway pphx00640
Class: Metabolism > Carbohydrate metabolism
